MapMan bin: Carbohydrate metabolism > sorbitol metabolism > aldose 6-phosphate reductase
Species: Cardamine hirsuta
Database: MapMan bin assignment (PLAZA 5.0)
Identifier: 3.5.1
Parent bin: Carbohydrate metabolism > sorbitol metabolism

Genes assigned to this bin (2):
- CARHR112120
- CARHR112130
